L-methionine biosynthesis via salvage pathway in Anaerofustis stercorihominis DSM 17244

Class: Amino-acid biosynthesis. Proteins placed by automatic annotation (unreviewed entries).

Other members. Genes: mtnN (ANASTE_01002, B1C8E5)
